Trans-sulfuration, one-carbon metabolism and related pathways
Pan troglodytes pathway, WikiPathways WP2525
This pathway was inferred from Homo sapiens pathway WP2525.gpml (WP2525_r137431) with a 98.0% conversion rate.
Classified as: classic metabolic pathway; folate mediated one-carbon metabolic pathway; folate metabolic pathway

This pathway shows the (one) carbon metabolism over grey and related pathways around it.

The one carbon donor pathway (WP2190) has been added to this one (additional conversions are coloured green for clarity of the origin); as well as WP3940 (overlapping content in bold), which was based on KEGG and inferred from Mus musculus pathway WP1770_96326 with a 100.0% conversion rate.

Proteins on this pathway have targeted assays available via the CPTAC Assay Portal.

Steps of the pathway (the order is not curated; it follows the arrows of the diagram):
1. 3P-Glycerate leads to 3P-Hydroxypyruvate (catalysed by PHGDH)
2. 3P-Hydroxypyruvate leads to Phosphoserine (catalysed by PSAT1)
3. Phosphoserine leads to L-Serine (catalysed by PSPH)
4. L-Serine leads to Glycine (catalysed by (SHMT1, SHMT2, AMT))
5. Glycine leads to Sarcosine
6. Sarcosine leads to Glycine (with SARDH)
7. dUMP -- dTMP (promoted by TYMS)
8. Ornithine leads to Putrescine (dashed line)
9. Putrescine leads to Spermidine (also taking part, side not shown in the drawing: Decarboxylated SAM)
10. Spermidine leads to Spermine (also taking part, side not shown in the drawing: Decarboxylated SAM)
11. Ethanolamine leads to O-Phosphoethanolamine (with (ETNK2, ETNK1))
12. O-Phosphoethanolamine leads to CDP-Ethanolamine (with PCYT2)
13. CDP-Ethanolamine leads to Phosphatidylethanolamine (with CEPT1)
14. Phosphatidylethanolamine leads to Phosphatidylcholines (dashed line)
15. Phosphatidylcholines leads to Choline (with PLD1)
16. Choline leads to Acetylcholine
17. Choline leads to Betaine aldehyde (catalysed by CHDH)
18. Choline leads to Phosphocholine (with (CHKB, CHKA))
19. Betaine aldehyde leads to Betaine (catalysed by ALDH7A1; PMID 38260464)
20. Betaine leads to Dimethylglycine (catalysed by BHMT2)
21. Dimethylglycine leads to Sarcosine (catalysed by DMGDH)
22. Phosphocholine leads to CDP-choline (with (PCYT1A, PCYT1B))
23. CDP-choline leads to Phosphatidylcholines (with CHPT1)
24. Folic acid leads to 10-formyldihydrofolate
25. 10-formyldihydrofolate leads to Tetrahydrofolic acid (catalysed by DHFR2)
26. Tetrahydrofolic acid leads to 5,10-Methenyltetrahydrofolic acid (catalysed by (MTR, BHMT2), (SHMT1, SHMT2, AMT))
27. 5,10-Methenyltetrahydrofolic acid leads to 10-formyldihydrofolate (catalysed by TYMS)
28. 5,10-Methenyltetrahydrofolic acid leads to 5-Methyltetrahydrofolic acid (catalysed by MTHFR)
29. 5-Methyltetrahydrofolic acid leads to Tetrahydrofolic acid (with MTR)
30. Choline -- Choline (catalysed by SLC25A48; PMID 38260464)
31. 5-oxoproline leads to Glutamate
32. GCLM leads to GCLC
33. Glycine is converted to Glutathione (catalysed by GSS)
34. H2O2 leads to H2O (with (GPX5, GPX7, GPX6, GPX4, GPX2, GPX1, GPX3))
35. NADPH leads to NADP
36. 10-Formyl-THF leads to THF (catalysed by (DHFR, MTHFD1))
37. THF leads to Dihydrofolate (catalysed by TYMS)
38. THF + L-Serine leads to 5,10-Methylene-THF + Glycine
39. Dihydrofolate leads to 5,10-Methylene-THF (catalysed by (DHFR, DHFR2))
40. 5,10-Methylene-THF leads to 5,10-Methenyl-THF (catalysed by (MTHFD1, MTHFD2, MTHFD2L))
41. 5,10-Methenyl-THF leads to 10-Formyl-THF (catalysed by (MTHFD2, MTHFD2L, MTHFD1L))
42. L-Methionine is converted to Decarboxylated SAM
43. L-Methionine leads to S-Adenosylmethionine (catalysed by (MAT2A, MAT1A, MAT2B))
44. S-Adenosylmethionine is converted to S-Adenosylhomocysteine (catalysed by PEMT, (DNMT3A, DNM1, DNMT3B, DNMT3L), GNMT)
45. S-Adenosylhomocysteine leads to Homocysteine (catalysed by (AHCYL1, AHCY, AHCYL2))
46. Homocysteine leads to L-Methionine
47. Homocysteine + L-Serine leads to L-Cystathionine (catalysed by CBS, CBSL)
48. L-Cystathionine leads to Homocysteine
49. L-Cystathionine is converted to 2-oxobutanoate (catalysed by CTH)
50. L-Cystathionine leads to L-Cysteine (catalysed by CTH)
51. 2-oxobutanoate is converted to (S)-2-Aminobutanoate (catalysed by (BCAT1, BCAT2))
52. (S)-2-Aminobutanoate is converted to gamma-L-Glutamyl-L-2-aminobutyrate (catalysed by (GCLC, GCLM))
53. (S)-2-Aminobutanoate leads to 2-oxobutanoate (with AGXT2)
54. gamma-L-Glutamyl-L-2-aminobutyrate leads to Ophthalmate (with GSS)
55. L-Cysteine leads to L-Cystathionine
56. L-Cysteine leads to 3-Sulfinoalanine (with CDO1)
57. L-Cysteine is converted to Glutathione (catalysed by (GCLC, GCLM, GSS))
58. L-Cysteine leads to Cysteine sulphinate (dashed line)
59. L-Cysteine + Glutamate leads to gamma-Glutamylcysteine (with GCLC)
60. 3-Sulfinoalanine leads to Hypotaurine (with CSAD, (GAD1, GAD2))
61. Hypotaurine leads to Taurine
62. Taurine leads to Taurochenodesoxycholic acid (with BAAT)
63. Taurine leads to Taurocholic acid (with BAAT)
64. Taurochenodesoxycholic acid leads to [Bile acid biosynthesis]
65. Taurocholic acid leads to [Bile acid biosynthesis]
66. Cysteine sulphinate leads to Hypotaurine (dashed line)
67. gamma-Glutamylcysteine + Glycine leads to Glutathione (GSH) (with GSS)
68. Glutathione (GSH) leads to Glutathione disulfide (GSSG)
69. Glutathione disulfide (GSSG) leads to Glutathione (GSH) (with GSR)

Also drawn, without a connecting line: (SOD1, SOD3, SOD2); Total Phospholipids

Gene products (67): PHGDH, PSAT1, PSPH, TYMS, DHFR, DHFR2, MTHFD1, MTHFD2, MTHFD2L, MTHFD1L, MTR, BHMT2, CBS, GSS, GCLC, GCLM, ETNK2, GPX5, SOD1, CSAD, CHPT1, PCYT1A, MAT2A, GSR, PCYT1B, ETNK1, CEPT1, SOD3, MAT1A, GPX7, CTH, CHDH, DNMT3A, MTHFR, DNM1, PLD1, SOD2, GPX6, CHKB, GAD1, CDO1, GAD2, GNMT, SHMT1, PCYT2, SARDH, GPX4, GPX2, GPX1, GPX3, AHCYL1, DMGDH, BAAT, SHMT2, CHKA, PEMT, BCAT1, AGXT2, BCAT2, AMT, MAT2B, DNMT3B, DNMT3L, AHCY, AHCYL2, ALDH7A1, SLC25A48

Small molecules: 3P-Glycerate (KEGG Compound C00597), 3P-Hydroxypyruvate (KEGG Compound C03232), Phosphoserine (KEGG Compound C01005), THF (KEGG Compound C00101), dUMP (KEGG Compound C00365), 5,10-Methenyl-THF (KEGG Compound C00445), 10-Formyl-THF (KEGG Compound C00234), 5,10-Methylene-THF (KEGG Compound C00143), Dihydrofolate (KEGG Compound C00415), dTMP (KEGG Compound C00364), Putrescine (HMDB0001414), Decarboxylated SAM (PubChem-compound 25203490), Cysteine sulphinate (PubChem-compound 6409687), Ornithine (HMDB0000214), Spermine (HMDB0001256), Spermidine (HMDB0001257), S-Adenosylhomocysteine (KEGG Compound C00021), Total Phospholipids (CHEBI:16247), L-Methionine (HMDB0000696), 3-Sulfinoalanine (KEGG Compound C00606), L-Cysteine (KEGG Compound C00097), NADP (KEGG Compound C00006), Hypotaurine (KEGG Compound C00519), Glutathione (GSH) (KEGG Compound C00051), Tetrahydrofolic acid (KEGG Compound C00101), Phosphocholine (CHEBI:18132), Ethanolamine (KEGG Compound C00189), Taurocholic acid (KEGG Compound C05122), Glutathione disulfide (GSSG) (KEGG Compound C00127), 5,10-Methenyltetrahydrofolic acid (KEGG Compound C00445), Taurochenodesoxycholic acid (KEGG Compound C05465), Glutamate (KEGG Compound C00217), CDP-choline (KEGG Compound C00307), O-Phosphoethanolamine (KEGG Compound C00346), Phosphatidylethanolamine (KEGG Compound C00350), Dimethylglycine (KEGG Compound C01026), Betaine (KEGG Compound C00719), Phosphatidylcholines (CAS 8002-43-5), L-Serine (KEGG Compound C00065), Taurine (KEGG Compound C00245), NADPH (KEGG Compound C00005), Sarcosine (KEGG Compound C00213), CDP-Ethanolamine (KEGG Compound C00570), 10-formyldihydrofolate (HMDB0006485), 5-oxoproline (KEGG Compound C01879), 5-Methyltetrahydrofolic acid (KEGG Compound C00440), L-Cystathionine (KEGG Compound C02291), Folic acid (KEGG Compound C00504), S-Adenosylmethionine (KEGG Compound C00019), Homocysteine (KEGG Compound C05330), Glycine (KEGG Compound C00037), Choline (KEGG Compound C00114), gamma-Glutamylcysteine (KEGG Compound C00669), 2-oxobutanoate (CHEBI:16763), (S)-2-Aminobutanoate (CHEBI:35619), gamma-L-Glutamyl-L-2-aminobutyrate (PubChem-compound 7014903), Ophthalmate (PubChem-compound 7018721), Acetylcholine (HMDB0000895), Glutathione (KEGG Compound C00051), Betaine aldehyde (ChEBI 15710)

Linked pathways: Bile acid biosynthesis
Diagram labels: Oxidative stress enzymes
References:
- Verkerke ARP et al. (2024) Mitochondrial choline import regulates purine nucleotide pools via SLC25A48. bioRxiv. PMID 38260464
- Ducker GS et al. (2017) One-Carbon Metabolism in Health and Disease. Cell Metab. PMID 27641100